# Lipid metabolism > glycerolipid biosynthesis > phosphatidylethanolamine > mitochondrial phosphatidylserine decarboxylation pathway > membrane juxtaposition-dependent route > MICOS complex

Organism: Populus trichocarpa
Source: MapMan bin assignment (PLAZA 5.0)

Lipid metabolism > glycerolipid biosynthesis > phosphatidylethanolamine > mitochondrial phosphatidylserine decarboxylation pathway > membrane juxtaposition-dependent route > MICOS complex > component Mic60 (2):
LOC7486320, LOC7490234

Lipid metabolism > glycerolipid biosynthesis > phosphatidylethanolamine > mitochondrial phosphatidylserine decarboxylation pathway > membrane juxtaposition-dependent route > MICOS complex > component Mic10 (2):
- LOC127904196 (uncharacterized LOC127904196)
- LOC7475782 (uncharacterized LOC7475782)

Lipid metabolism > glycerolipid biosynthesis > phosphatidylethanolamine > mitochondrial phosphatidylserine decarboxylation pathway > membrane juxtaposition-dependent route > MICOS complex > component DGS1 (1):
LOC7488171

Identifier: 5.2.4.3.2.1
Parent bin: Lipid metabolism > glycerolipid biosynthesis > phosphatidylethanolamine > mitochondrial phosphatidylserine decarboxylation pathway > membrane juxtaposition-dependent route
Child terms with annotated genes: Lipid metabolism > glycerolipid biosynthesis > phosphatidylethanolamine > mitochondrial phosphatidylserine decarboxylation pathway > membrane juxtaposition-dependent route > MICOS complex > component Mic60 (2); Lipid metabolism > glycerolipid biosynthesis > phosphatidylethanolamine > mitochondrial phosphatidylserine decarboxylation pathway > membrane juxtaposition-dependent route > MICOS complex > component Mic10 (2); Lipid metabolism > glycerolipid biosynthesis > phosphatidylethanolamine > mitochondrial phosphatidylserine decarboxylation pathway > membrane juxtaposition-dependent route > MICOS complex > component DGS1 (1)
